Pyridoxal 5'-phosphate salvage in Candidatus Planktophila vernalis

Class: Cofactor metabolism. Proteins placed by automatic annotation (unreviewed entries).

Sub-pathway: pyridoxal 5'-phosphate from pyridoxine 5'-phosphate
Step 1 of 1: pyridoxal 5'-phosphate synthase (EC 1.4.3.5). Genes: pdxH (A7sIIA15_06275, A0A249KUF7)
  pyridoxine 5'-phosphate + O2 = pyridoxal 5'-phosphate + H2O2 [RHEA:15149]
  pyridoxamine 5'-phosphate + O2 + H2O = pyridoxal 5'-phosphate + H2O2 + NH4(+) [RHEA:15817]
